# Peaxi162Scf00052g00147 targets

Organism: Petunia axillaris
Source: PlantRegMap
Method: promoter scan with the factor's binding motif, no further support

Genes with the motif in their promoter (468):
Peaxi162Scf00000g00692, Peaxi162Scf00001g00006, Peaxi162Scf00001g00141, Peaxi162Scf00002g00111, Peaxi162Scf00002g00534, Peaxi162Scf00002g01221, Peaxi162Scf00002g05111, Peaxi162Scf00002g05428, Peaxi162Scf00003g00047, Peaxi162Scf00003g00052, Peaxi162Scf00003g00394, Peaxi162Scf00003g01433, Peaxi162Scf00003g01722, Peaxi162Scf00003g03428, Peaxi162Scf00003g03744, Peaxi162Scf00003g03747, Peaxi162Scf00003g05359, Peaxi162Scf00004g00378, Peaxi162Scf00004g03212, Peaxi162Scf00007g00016, Peaxi162Scf00007g00077, Peaxi162Scf00007g00636, Peaxi162Scf00007g01628, Peaxi162Scf00007g02210, Peaxi162Scf00008g00021,
Peaxi162Scf00009g00007, Peaxi162Scf00011g00279, Peaxi162Scf00011g02118, Peaxi162Scf00013g00004, Peaxi162Scf00013g00038, Peaxi162Scf00013g00133, Peaxi162Scf00013t00041, Peaxi162Scf00014g00219, Peaxi162Scf00015g00132, Peaxi162Scf00015g00181, Peaxi162Scf00015g00208, Peaxi162Scf00015g00237, Peaxi162Scf00015g00635, Peaxi162Scf00015g01916, Peaxi162Scf00015g01918, Peaxi162Scf00015g02014, Peaxi162Scf00016g01130, Peaxi162Scf00016t00071, Peaxi162Scf00017g03253, Peaxi162Scf00017t00061, Peaxi162Scf00020g00328, Peaxi162Scf00020g01526, Peaxi162Scf00020g02243, Peaxi162Scf00021g00016, Peaxi162Scf00021g00235,
Peaxi162Scf00021g00819, Peaxi162Scf00021g00922, Peaxi162Scf00022g00277, Peaxi162Scf00024g01923, Peaxi162Scf00024g02015, Peaxi162Scf00024g02110, Peaxi162Scf00025g00313, Peaxi162Scf00027g00098, Peaxi162Scf00032g00007, Peaxi162Scf00032g02724, Peaxi162Scf00035g00711, Peaxi162Scf00036g00320, Peaxi162Scf00037g00024, Peaxi162Scf00037g00521, Peaxi162Scf00037g01717, Peaxi162Scf00038g00120, Peaxi162Scf00038g00843, Peaxi162Scf00038g01243, Peaxi162Scf00038g01742, Peaxi162Scf00038g02342, Peaxi162Scf00038g02542, Peaxi162Scf00039g00420, Peaxi162Scf00040g00319, Peaxi162Scf00040g03010, Peaxi162Scf00044g00125,
Peaxi162Scf00044g02317, Peaxi162Scf00045g00167, Peaxi162Scf00045g00637, Peaxi162Scf00045g01238, Peaxi162Scf00047g00131, Peaxi162Scf00047g00439, Peaxi162Scf00047g02028, Peaxi162Scf00049g01323, Peaxi162Scf00053g00049, Peaxi162Scf00053g02011, Peaxi162Scf00058g00611, Peaxi162Scf00059g00133, Peaxi162Scf00060g00436, Peaxi162Scf00064g00625, Peaxi162Scf00064g00740, Peaxi162Scf00064g01323, Peaxi162Scf00065g00520, Peaxi162Scf00065g01511, Peaxi162Scf00065g01529, Peaxi162Scf00066g00519, Peaxi162Scf00066g01221, Peaxi162Scf00071g00079, Peaxi162Scf00072g00023, Peaxi162Scf00073g00046, Peaxi162Scf00073g02028,
Peaxi162Scf00073g02128, Peaxi162Scf00073g02222, Peaxi162Scf00074g00117, Peaxi162Scf00074g00543, Peaxi162Scf00074g01320, Peaxi162Scf00075g00013, Peaxi162Scf00075g01711, Peaxi162Scf00078g00032, Peaxi162Scf00079g00103, Peaxi162Scf00083g00052, Peaxi162Scf00083g00194, Peaxi162Scf00084g01217, Peaxi162Scf00086g00052, Peaxi162Scf00086g00054, Peaxi162Scf00086g00199, Peaxi162Scf00088g01622, Peaxi162Scf00089g00130, Peaxi162Scf00089g00132, Peaxi162Scf00089g01110, Peaxi162Scf00089g01520, Peaxi162Scf00092g00114, Peaxi162Scf00092g01413, Peaxi162Scf00093g00047, Peaxi162Scf00093g00111, Peaxi162Scf00095g00056,
Peaxi162Scf00095g00120, Peaxi162Scf00095g01213, Peaxi162Scf00096g01844, Peaxi162Scf00097g00033, Peaxi162Scf00103g01212, Peaxi162Scf00105g00614, Peaxi162Scf00106g00618, Peaxi162Scf00108g00117, Peaxi162Scf00109g00087, Peaxi162Scf00111g01479, Peaxi162Scf00112g01915, Peaxi162Scf00115g00081, Peaxi162Scf00115g00102, Peaxi162Scf00117g00122, Peaxi162Scf00117g00129, Peaxi162Scf00117g00921, Peaxi162Scf00118g01314, Peaxi162Scf00118g01610, Peaxi162Scf00119g00527, Peaxi162Scf00123g01125, Peaxi162Scf00124g00162, Peaxi162Scf00126g00120, Peaxi162Scf00126g00322, Peaxi162Scf00126g01028, Peaxi162Scf00126g01125,
Peaxi162Scf00128g00739, Peaxi162Scf00128g00938, Peaxi162Scf00129g00738, Peaxi162Scf00135g00013, Peaxi162Scf00135g00015, Peaxi162Scf00136g01815, Peaxi162Scf00136g01915, Peaxi162Scf00139g01118, Peaxi162Scf00140g00022, Peaxi162Scf00141g00011, Peaxi162Scf00141g00144, Peaxi162Scf00141g01329, Peaxi162Scf00146g00413, Peaxi162Scf00147g01814, Peaxi162Scf00147g01821, Peaxi162Scf00149t00101, Peaxi162Scf00150g00054, Peaxi162Scf00150g00062, Peaxi162Scf00152g00164, Peaxi162Scf00152t00091, Peaxi162Scf00152t00131, Peaxi162Scf00152t00152, Peaxi162Scf00153g00312, Peaxi162Scf00154g00016, Peaxi162Scf00158g00012,
Peaxi162Scf00159g00018, Peaxi162Scf00160g00024, Peaxi162Scf00165g01726, Peaxi162Scf00165t00181, Peaxi162Scf00166g01052, Peaxi162Scf00169g00316, Peaxi162Scf00169g00318, Peaxi162Scf00169g00514, Peaxi162Scf00170g01344, Peaxi162Scf00171g00131, Peaxi162Scf00172g00071, Peaxi162Scf00174g00814, Peaxi162Scf00175g00112, Peaxi162Scf00175g01030, Peaxi162Scf00175g01035, Peaxi162Scf00176g00082, Peaxi162Scf00177g00109, Peaxi162Scf00177g01122, Peaxi162Scf00180g00130, Peaxi162Scf00182g00111, Peaxi162Scf00185g00112, Peaxi162Scf00185g00310, Peaxi162Scf00185g01122, Peaxi162Scf00188g00066, Peaxi162Scf00194g01046,
Peaxi162Scf00195g00099, Peaxi162Scf00195g00833, Peaxi162Scf00201g00004, Peaxi162Scf00201g00011, Peaxi162Scf00203g00128, Peaxi162Scf00206g00035, Peaxi162Scf00207g01133, Peaxi162Scf00207g01235, Peaxi162Scf00207g01238, Peaxi162Scf00207g01353, Peaxi162Scf00207g01427, Peaxi162Scf00208g00005, Peaxi162Scf00208g00027, Peaxi162Scf00211g00129, Peaxi162Scf00215g00510, Peaxi162Scf00215g01211, Peaxi162Scf00217g00101, Peaxi162Scf00220g00025, Peaxi162Scf00222g00021, Peaxi162Scf00225g00095, Peaxi162Scf00230g00038, Peaxi162Scf00230g00812, Peaxi162Scf00232g00026, Peaxi162Scf00234g00221, Peaxi162Scf00240g00129,
Peaxi162Scf00245g00320, Peaxi162Scf00250g00011, Peaxi162Scf00251g01219, Peaxi162Scf00253g00313, Peaxi162Scf00257g00139, Peaxi162Scf00262g00149, Peaxi162Scf00263g01310, Peaxi162Scf00263g01312, Peaxi162Scf00265g00315, Peaxi162Scf00267g00139, Peaxi162Scf00269g00018, Peaxi162Scf00270g00423, Peaxi162Scf00272g00222, Peaxi162Scf00274g00521, Peaxi162Scf00276g00414, Peaxi162Scf00282g00514, Peaxi162Scf00286g00052, Peaxi162Scf00287g00196, Peaxi162Scf00294g00625, Peaxi162Scf00295g01131, Peaxi162Scf00297g01121, Peaxi162Scf00299g00355, Peaxi162Scf00300g00044, Peaxi162Scf00304g01349, Peaxi162Scf00304g01359,
Peaxi162Scf00304g10014, Peaxi162Scf00310g00037, Peaxi162Scf00312g00813, Peaxi162Scf00314g00327, Peaxi162Scf00316g00313, Peaxi162Scf00318g00041, Peaxi162Scf00319g00310, Peaxi162Scf00322g01518, Peaxi162Scf00323g00929, Peaxi162Scf00324g00032, Peaxi162Scf00324g00088, Peaxi162Scf00326g00711, Peaxi162Scf00329g00037, Peaxi162Scf00330g00710, Peaxi162Scf00330t00121, Peaxi162Scf00331g01118, Peaxi162Scf00337g00413, Peaxi162Scf00338g00228, Peaxi162Scf00338t00021, Peaxi162Scf00344g02015, Peaxi162Scf00350g00110, Peaxi162Scf00357g00616, Peaxi162Scf00359g00123, Peaxi162Scf00360g00124, Peaxi162Scf00362g00048,
Peaxi162Scf00362g00119, Peaxi162Scf00362g00447, Peaxi162Scf00362g01191, Peaxi162Scf00363g00052, Peaxi162Scf00369g00099, Peaxi162Scf00373g00084, Peaxi162Scf00373g00510, Peaxi162Scf00381g00079, Peaxi162Scf00385g00415, Peaxi162Scf00386g00316, Peaxi162Scf00390g00329, Peaxi162Scf00397g00427, Peaxi162Scf00403g00715, Peaxi162Scf00406g00057, Peaxi162Scf00406g00236, Peaxi162Scf00411g00117, Peaxi162Scf00418g00925, Peaxi162Scf00420g00051, Peaxi162Scf00420g00214, Peaxi162Scf00425g00088, Peaxi162Scf00427g00012, Peaxi162Scf00427g00618, Peaxi162Scf00431g00710, Peaxi162Scf00435g01211, Peaxi162Scf00437g00069,
Peaxi162Scf00437g00630, Peaxi162Scf00438g00011, Peaxi162Scf00444g00616, Peaxi162Scf00450g00417, Peaxi162Scf00450g00816, Peaxi162Scf00452g00008, Peaxi162Scf00463g00519, Peaxi162Scf00469g00010, Peaxi162Scf00472g00081, Peaxi162Scf00475g00004, Peaxi162Scf00476g00718, Peaxi162Scf00477g00822, Peaxi162Scf00479g00081, Peaxi162Scf00495g00015, Peaxi162Scf00495g00120, Peaxi162Scf00498g00619, Peaxi162Scf00498g00620, Peaxi162Scf00502g00011, Peaxi162Scf00503g00426, Peaxi162Scf00516g00005, Peaxi162Scf00521g00816, Peaxi162Scf00523g00014, Peaxi162Scf00523g00033, Peaxi162Scf00529g00035, Peaxi162Scf00535g00038,
Peaxi162Scf00541g00633, Peaxi162Scf00546g00422, Peaxi162Scf00558g00218, Peaxi162Scf00561g00009, Peaxi162Scf00565g00015, Peaxi162Scf00565g00812, Peaxi162Scf00566g00021, Peaxi162Scf00568g00519, Peaxi162Scf00569g00012, Peaxi162Scf00575g00618, Peaxi162Scf00577t00031, Peaxi162Scf00585g00076, Peaxi162Scf00585g00083, Peaxi162Scf00589g00321, Peaxi162Scf00602g00111, Peaxi162Scf00603g00414, Peaxi162Scf00604g00016, Peaxi162Scf00605g00513, Peaxi162Scf00606g00041, Peaxi162Scf00609g00310, Peaxi162Scf00618g00745, Peaxi162Scf00626t00072, Peaxi162Scf00627g00311, Peaxi162Scf00641g00018, Peaxi162Scf00643g00427,
Peaxi162Scf00645g00057, Peaxi162Scf00646g00009, Peaxi162Scf00647g00318, Peaxi162Scf00651t00063, Peaxi162Scf00665g00319, Peaxi162Scf00667g00511, Peaxi162Scf00673g00224, Peaxi162Scf00679g00017, Peaxi162Scf00683g00022, Peaxi162Scf00683g00152, Peaxi162Scf00691g00017, Peaxi162Scf00692g00524, Peaxi162Scf00695g00009, Peaxi162Scf00697t00052, Peaxi162Scf00700g00723, Peaxi162Scf00703g00019, Peaxi162Scf00705g00029, Peaxi162Scf00713g00038, Peaxi162Scf00714g00012, Peaxi162Scf00715g00120, Peaxi162Scf00719g00517, Peaxi162Scf00725g00022, Peaxi162Scf00725g00524, Peaxi162Scf00741g00014, Peaxi162Scf00744g00222,
Peaxi162Scf00753g00021, Peaxi162Scf00753g00333, Peaxi162Scf00757g00223, Peaxi162Scf00758g00018, Peaxi162Scf00758g00054, Peaxi162Scf00763g00427, Peaxi162Scf00765g00313, Peaxi162Scf00767g00113, Peaxi162Scf00767g00522, Peaxi162Scf00769g00011, Peaxi162Scf00773g00002, Peaxi162Scf00781g00211, Peaxi162Scf00783g00012, Peaxi162Scf00797g00082, Peaxi162Scf00807g00024, Peaxi162Scf00811g00224, Peaxi162Scf00815g00356, Peaxi162Scf00818g00316, Peaxi162Scf00820g00117, Peaxi162Scf00828g00042, Peaxi162Scf00830g00016, Peaxi162Scf00830g00048, Peaxi162Scf00830g00067, Peaxi162Scf00835g00115, Peaxi162Scf00842g00432,
Peaxi162Scf00844g00027, Peaxi162Scf00845g00031, Peaxi162Scf00855g00230, Peaxi162Scf00876g00434, Peaxi162Scf00877g00007, Peaxi162Scf00883g00320, Peaxi162Scf00884g00213, Peaxi162Scf00888g00511, Peaxi162Scf00896g00009, Peaxi162Scf00904g00123, Peaxi162Scf00904g00453, Peaxi162Scf00904g00469, Peaxi162Scf00904g00471, Peaxi162Scf00907g00023, Peaxi162Scf00911g00316, Peaxi162Scf00913g00110, Peaxi162Scf00918g00027, Peaxi162Scf00919g00027, Peaxi162Scf00928g00230, Peaxi162Scf00937g00211, Peaxi162Scf00945g00110, Peaxi162Scf00953g00039, Peaxi162Scf00957g00330, Peaxi162Scf00976g00113, Peaxi162Scf00993g00210,
Peaxi162Scf01000g00016, Peaxi162Scf01000g00116, Peaxi162Scf01013g00001, Peaxi162Scf01058g00175, Peaxi162Scf01061g00003, Peaxi162Scf01061g00127, Peaxi162Scf01062g00016, Peaxi162Scf01063g00013, Peaxi162Scf01108g00022, Peaxi162Scf01149g00114, Peaxi162Scf01149g00219, Peaxi162Scf01149g00312, Peaxi162Scf01150g00023, Peaxi162Scf01164g00413, Peaxi162Scf01175g00021, Peaxi162Scf01194g00137, Peaxi162Scf01208g00007, Peaxi162Scf01208g00142, Peaxi162Scf01208g00148, Peaxi162Scf01221g00034, Peaxi162Scf01238g00224, Peaxi162Scf01240g00005, Peaxi162Scf01247g00110, Peaxi162Scf01257g00019, Peaxi162Scf01257g00030,
Peaxi162Scf01290g00223, Peaxi162Scf01296g00019, Peaxi162Scf01313g00029, Peaxi162Scf01329g00003, Peaxi162Scf01333g00113, Peaxi162Scf01366g00022, Peaxi162Scf01378g00012, Peaxi162Scf01528t00002, Peaxi162Scf01533g00007, Peaxi162Scf01623g00017, Peaxi162Scf01698g00005, Peaxi162Scf01969g00022, Peaxi162Scf02065g00020, Peaxi162Scf03674g00001, Peaxi162Scf16541g00001, Peaxi162Scf60748t00001, Peaxi162Scf66208g00001, Peaxi162Scf75237g00001
